Organism: Fragaria vesca
Source: MapMan bin assignment (PLAZA 5.0)

Genes assigned to this bin (1):
- FvH4_7g24000

MapMan bin: Phytohormone action > jasmonic acid > perception and signal transduction > receptor complex > component COI
Identifier: 11.7.2.1.1
Parent bin: Phytohormone action > jasmonic acid > perception and signal transduction > receptor complex
